A KEGG organism pathway
Organism: Lactobacillus panisapium (Prokaryotes > Bacteria > Bacilli > Lactobacillus)
Genes are placed on KEGG's reference pathway by orthology. The organism may not use every step.

Reactions
5-Oxopentanoate <=> Glutarate. 5-Oxopentanoate + NAD+ + H2O <=> Glutarate + NADH + H+ (R02401, EC 1.2.1.20). Catalysed by succinate-semialdehyde dehydrogenase / glutarate-semialdehyde dehydrogenase: GYM71_01895.
Acetoacetyl-CoA => Acetyl-CoA. 2 Acetyl-CoA <=> CoA + Acetoacetyl-CoA (R00238, EC 2.3.1.9). Catalysed by acetyl-CoA C-acetyltransferase: GYM71_03465.

The pathway described above: Lysine degradation - Lactobacillus panisapium
KEGG pathway lpai00310
Class: Metabolism > Amino acid metabolism
